One subsystem of AGORA2 Brevundimonas subvibrioides ATCC 15264, a genome-scale metabolic model of Brevundimonas subvibrioides ATCC 15264, version 2.01: 13 reactions and 12 genes.

- D-Erythrose 4-phosphate + H2O + Phosphoenolpyruvate → 2-Dehydro-3-deoxy-D-arabino-heptonate 7-phosphate + phosphate in the cytosol. 3-deoxy-D-arabino-heptulosonate 7-phosphate synthetase (EC 4.1.2.15), encoded by unknown genes and BRESU_RS07750.
- 2-Dehydro-3-deoxy-D-arabino-heptonate 7-phosphate → 3-Dehydroquinate + phosphate in the cytosol. 3-dehydroquinate synthase (EC 4.2.3.4), encoded by BRESU_RS11865.
- 3-Dehydroquinate → 3-Dehydroshikimate + H2O in the cytosol. 3-dehydroquinate dehydratase, irreversible (EC 4.2.1.10), encoded by BRESU_RS10920.
- 3-Dehydroshikimate + H+ + NADPH ⇌ NADP+ + Shikimate in the cytosol. shikimate dehydrogenase (EC 1.1.1.25), encoded by BRESU_RS01805.
- ATP + Shikimate → ADP + H+ + Shikimate 5-phosphate in the cytosol. shikimate kinase (EC 2.7.1.71), encoded by BRESU_RS11870.
- Phosphoenolpyruvate + Shikimate 5-phosphate ⇌ 5-O-(1-Carboxyvinyl)-3-phosphoshikimate + phosphate in the cytosol. 3-phosphoshikimate 1-carboxyvinyltransferase (EC 2.5.1.19), encoded by BRESU_RS03915.
- 5-O-(1-Carboxyvinyl)-3-phosphoshikimate → chorismate + phosphate in the cytosol. chorismate synthase (EC 4.2.3.5), encoded by BRESU_RS11595.
- H2O + 2-Oxopent-4-enoate → 4-Hydroxy-2-oxopentanoate in the cytosol. 2-oxopent-4-enoate hydratase (EC 4.2.1.80), encoded by BRESU_RS15805.
- O2 + L-phenylalanine + 5,6,7,8-tetrahydrobiopterin → 6,7-dihydrobiopterin + H2O + L-tyrosine in the cytosol. L-Phenylalanine,tetrahydrobiopterin:oxygen oxidoreductase (EC 1.14.16.1), encoded by BRESU_RS06620.
- 2-Oxoglutarate + L-phenylalanine ⇌ L-glutamate + keto-phenylpyruvate in the cytosol. Phenylalanine Transaminase (EC 2.6.1.1, 2.6.1.42, 2.6.1.5, 2.6.1.57, 2.6.1.58, 2.6.1.9), encoded by unknown gene and BRESU_RS16505.
- O2 + keto-phenylpyruvate → 2-Hydroxyphenylacetate + CO2 in the cytosol. Phenylpyruvate:Oxygen Oxidoreductase (Hydroxylating, Decarboxylating) (EC 1.13.11.27), encoded by BRESU_RS03520.
- O2 + L-phenylalanine + 5,6,7,8-tetrahydrobiopterin → 4a-hydroxytetrahydrobiopterin + L-tyrosine in the cytosol. L-Phenylalanine, Tetrahydrobiopterin:Oxygen Oxidoreductase (4-Hydroxylating), encoded by BRESU_RS06620.
- H+ + Prephenate → CO2 + H2O + keto-phenylpyruvate in the cytosol. prephenate dehydratase (EC 4.2.1.51), encoded by BRESU_RS07755.

Subsystem: Phenylalanine metabolism